A KEGG organism pathway
Organism: Abyssicoccus albus (Prokaryotes > Bacteria > Bacilli > Abyssicoccus)
Genes are placed on KEGG's reference pathway by orthology. The organism may not use every step.

Reactions
D-Glucose 1-phosphate => UDP-glucose. UTP + D-Glucose 1-phosphate <=> Diphosphate + UDP-glucose (R00289, EC 2.7.7.9). Catalysed by UTP--glucose-1-phosphate uridylyltransferase: BVH56_06340.
D-Ribulose 5-phosphate <=> D-Xylulose 5-phosphate (R01529, EC 5.1.3.1). Catalysed by ribulose-phosphate 3-epimerase: BVH56_05135.

The pathway described above: Pentose and glucuronate interconversions - Abyssicoccus albus
KEGG pathway sbac00040
Class: Metabolism > Carbohydrate metabolism
